L-isoleucine biosynthesis in Pseudoluteimonas lycopersici

Class: Amino-acid biosynthesis. Proteins placed by automatic annotation (unreviewed entries).

Sub-pathway: L-isoleucine from 2-oxobutanoate
Step 4 of 4: branched-chain-amino-acid transaminase (EC 2.6.1.42). Genes: FNZ56_06840 (A0A516V506)
  L-leucine + 2-oxoglutarate = 4-methyl-2-oxopentanoate + L-glutamate [RHEA:18321]
  L-valine + 2-oxoglutarate = 3-methyl-2-oxobutanoate + L-glutamate [RHEA:24813]
  L-isoleucine + 2-oxoglutarate = (S)-3-methyl-2-oxopentanoate + L-glutamate [RHEA:24801]
